Penicillin and cephalosporin biosynthesis - Pandoraea norimbergensis
KEGG pathway pnr00311
Organism: Pandoraea norimbergensis (Prokaryotes > Bacteria > Betaproteobacteria > Pandoraea)
Derived from the reference map by orthology, which does not show that the pathway is active here.
Class: Metabolism > Biosynthesis of other secondary metabolites

[Reactions]
Cephalosporin C => (7R)-7-(5-Carboxy-5-oxopentanoyl)aminocephalosporinate. Cephalosporin C + H2O + Oxygen <=> (7R)-7-(5-Carboxy-5-oxopentanoyl)aminocephalosporinate + Ammonia + Hydrogen peroxide (R07400, EC 1.4.3.3). Catalysed by D-amino-acid oxidase: AT302_10840.
Penicillin => 6-Aminopenicillanate. Penicillin + H2O <=> Carboxylate + 6-Aminopenicillanate (R02170, EC 3.5.1.11). Catalysed by penicillin G amidase: AT302_19970, AT302_05560.

[Other genes on the map]
AT302_25965: peptidase C45 [K19200]
